# DNA damage response > nucleotide excision repair (NER) > XPF-ERCC1 DNA repair endonuclease complex > scaffolding component ERCC1

Organism: Cucumis sativus
Source: MapMan bin assignment (MapMan store resource 536)

Genes assigned to this bin (1):
- csav3_6g002610

Identifier: 14.6.4.2
Parent bin: DNA damage response > nucleotide excision repair (NER) > XPF-ERCC1 DNA repair endonuclease complex
